A KEGG organism pathway
Organism: Wolinella succinogenes (Prokaryotes > Bacteria > Campylobacterota > Wolinella)
Genes are placed on KEGG's reference pathway by orthology. The organism may not use every step.

Reaction sequence 1 (genes listed for only part of it)
Step 1: Sulfur-carrier protein => Adenylyl-[sulfur-carrier protein]. Reaction R07459. No gene is listed for this step.
Step 2: Adenylyl-[sulfur-carrier protein] => Thiocarboxy-[sulfur-carrier protein]. Reaction R07461. No gene is listed for this step.
Step 3: New starting compound: L-Tyrosine => Iminoglycine. Reaction R10246. No gene is listed for this step.
Step 4: 1-Deoxy-D-xylulose 5-phosphate + Iminoglycine + Thiocarboxy-[sulfur-carrier protein] => 2-[(2R,5Z)-2-Carboxy-4-methylthiazol-5(2H)-ylidene]ethyl phosphate. 1-Deoxy-D-xylulose 5-phosphate + Iminoglycine + Thiocarboxy-[sulfur-carrier protein] <=> 2-[(2R,5Z)-2-Carboxy-4-methylthiazol-5(2H)-ylidene]ethyl phosphate + Sulfur-carrier protein + 2 H2O (R10247, EC 2.8.1.10). Catalysed by thiazole synthase: thiG (WS0954).
Step 5: 2-[(2R,5Z)-2-Carboxy-4-methylthiazol-5(2H)-ylidene]ethyl phosphate => 2-(2-Carboxy-4-methylthiazol-5-yl)ethyl phosphate. Reaction R09977. No gene is listed for this step.
Step 6: New starting compound: Aminoimidazole ribotide => 4-Amino-2-methyl-5-(phosphooxymethyl)pyrimidine. Aminoimidazole ribotide + S-Adenosyl-L-methionine <=> 4-Amino-2-methyl-5-(phosphooxymethyl)pyrimidine + 5'-Deoxyadenosine + L-Methionine + Formate + CO (R03472, EC 4.1.99.17). Catalysed by phosphomethylpyrimidine synthase: thiC (WS1941).
Step 7: 4-Amino-2-methyl-5-(phosphooxymethyl)pyrimidine => 4-Amino-5-hydroxymethyl-2-methylpyrimidine diphosphate. ATP + 4-Amino-2-methyl-5-(phosphooxymethyl)pyrimidine <=> ADP + 4-Amino-5-hydroxymethyl-2-methylpyrimidine diphosphate (R04509, EC 2.7.4.7). Catalysed by hydroxymethylpyrimidine/phosphomethylpyrimidine kinase: WS0787.
Step 8: 4-Amino-5-hydroxymethyl-2-methylpyrimidine diphosphate + 2-(2-Carboxy-4-methylthiazol-5-yl)ethyl phosphate => Thiamin monophosphate. 4-Amino-5-hydroxymethyl-2-methylpyrimidine diphosphate + 2-(2-Carboxy-4-methylthiazol-5-yl)ethyl phosphate <=> Thiamin monophosphate + Diphosphate + CO2 (R10712, EC 2.5.1.3). Catalysed by thiamine-phosphate pyrophosphorylase: WS0788, thiB (WS0320).
Step 9: Thiamin monophosphate => Thiamin diphosphate. ATP + Thiamin monophosphate <=> ADP + Thiamin diphosphate (R00617, EC 2.7.4.16). Catalysed by thiamine-monophosphate kinase: THIL (WS1272).

Reaction sequence 2 (genes listed for only part of it)
Step 1: 5-(2-Hydroxyethyl)-4-methylthiazole => 4-Methyl-5-(2-phosphooxyethyl)thiazole. Reaction R04448. No gene is listed for this step.
Step 2: New starting compound: 4-Amino-5-hydroxymethyl-2-methylpyrimidine => 4-Amino-2-methyl-5-(phosphooxymethyl)pyrimidine. ATP + 4-Amino-5-hydroxymethyl-2-methylpyrimidine <=> ADP + 4-Amino-2-methyl-5-(phosphooxymethyl)pyrimidine (R03471, EC 2.7.1.49). Catalysed by hydroxymethylpyrimidine/phosphomethylpyrimidine kinase: WS0787.
Step 3: 4-Amino-2-methyl-5-(phosphooxymethyl)pyrimidine => 4-Amino-5-hydroxymethyl-2-methylpyrimidine diphosphate. Reaction R04509 (WS0787), as in step 7 of reaction sequence 1.
Step 4: 4-Amino-5-hydroxymethyl-2-methylpyrimidine diphosphate + 4-Methyl-5-(2-phosphooxyethyl)thiazole => Thiamin monophosphate. 4-Amino-5-hydroxymethyl-2-methylpyrimidine diphosphate + 4-Methyl-5-(2-phosphooxyethyl)thiazole <=> Diphosphate + Thiamin monophosphate (R03223, EC 2.5.1.3). Catalysed by thiamine-phosphate pyrophosphorylase: WS0788, thiB.

Further reactions
- Thiamin diphosphate => Thiamin triphosphate. Thiamin diphosphate + ADP <=> Thiamin triphosphate + AMP (R11319, EC 2.7.4.3). Catalysed by adenylate kinase: WS1782.
- D-Glyceraldehyde 3-phosphate + Pyruvate => 1-Deoxy-D-xylulose 5-phosphate. Pyruvate + D-Glyceraldehyde 3-phosphate <=> 1-Deoxy-D-xylulose 5-phosphate + CO2 (R05636, EC 2.2.1.7). Catalysed by 1-deoxy-D-xylulose-5-phosphate synthase: WS1996.
- [Enzyme]-cysteine + L-Cysteine => [Enzyme]-S-sulfanylcysteine. [Enzyme]-cysteine + L-Cysteine <=> [Enzyme]-S-sulfanylcysteine + L-Alanine (R07460, EC 2.8.1.7). Catalysed by cysteine desulfurase: WS2206, NIFS (WS0836).

The pathway described above: Thiamine metabolism - Wolinella succinogenes
KEGG pathway wsu00730
Class: Metabolism > Metabolism of cofactors and vitamins
